Transport in Methanoculleus bourgensis MS2
Subsystem of KBase model GCF_000304355.2, a genome-scale metabolic model of Methanoculleus bourgensis MS2. It holds 45 reactions and 31 genes.
The model file names no subsystems; reactions are grouped by the subsystem or pathway that their identifiers have in BiGG, VMH, KEGG or MetaCyc, so a group may be only a fragment of its pathway.

reaction | equation | compartment | EC | gene rule | PMID
Lead (Pb+2) ABC transporter | H2O [cytosol] + ATP [cytosol] + Pb [cytosol] -> ADP [cytosol] + Phosphate [cytosol] + H+ [cytosol] + Pb [extracellular space] | several | - | BN140_RS10265 and BN140_RS02465 and BN140_RS04545 and BN140_RS10240 | -
arsenobetaine transport in via proton symport | H+ [extracellular space] + ARSENOBETAINE [extracellular space] <-> H+ [cytosol] + ARSENOBETAINE [cytosol] | several | - | BN140_RS00415 | -
oligopeptide-transporting ATPase | H2O [cytosol] + ATP [cytosol] + L-alanylglycine [extracellular space] -> ADP [cytosol] + Phosphate [cytosol] + H+ [cytosol] + L-alanylglycine [cytosol] | several | 3.6.3.23, 3.A.1.5.- | BN140_RS12025 | -
Dipeptide transport via ABC system (ala-thr) | H2O [cytosol] + ATP [cytosol] + ala-L-Thr-L [extracellular space] -> ADP [cytosol] + Phosphate [cytosol] + H+ [cytosol] + ala-L-Thr-L [cytosol] | several | 3.A.1.5.- | BN140_RS12025 | -
phosphate ABC transporter permease protein | PPi [cytosol] + H+ [cytosol] -> PPi [extracellular space] + H+ [extracellular space] | several | - | BN140_RS11575 | -
Dipeptide transport via ABC system (ala-glu) | H2O [cytosol] + ATP [cytosol] + ala-L-glu-L [extracellular space] -> ADP [cytosol] + Phosphate [cytosol] + H+ [cytosol] + ala-L-glu-L [cytosol] | several | 3.A.1.5.- | BN140_RS12025 | -
oligopeptide-transporting ATPase | H2O [cytosol] + ATP [cytosol] + Cys-Gly [extracellular space] -> ADP [cytosol] + Phosphate [cytosol] + H+ [cytosol] + Cys-Gly [cytosol] | several | 3.6.3.23, 3.A.1.5.- | BN140_RS12025 | -
oligopeptide-transporting ATPase | H2O [cytosol] + ATP [cytosol] + Gly-Met [extracellular space] -> ADP [cytosol] + Phosphate [cytosol] + H+ [cytosol] + Gly-Met [cytosol] | several | 3.6.3.23, 3.A.1.5.- | BN140_RS12025 | -
oligopeptide-transporting ATPase | H2O [cytosol] + ATP [cytosol] + ala-L-asp-L [extracellular space] -> ADP [cytosol] + Phosphate [cytosol] + H+ [cytosol] + ala-L-asp-L [cytosol] | several | 3.6.3.23, 3.A.1.5.- | BN140_RS12025 | -
Gly-Phe ABC transporters | H2O [cytosol] + ATP [cytosol] + Gly-Phe [extracellular space] -> ADP [cytosol] + Phosphate [cytosol] + H+ [cytosol] + Gly-Phe [cytosol] | several | 3.A.1.5.- | BN140_RS12025 | -
Butyro-betaine ABC transport | H2O [cytosol] + ATP [cytosol] + Butyro-betaine [extracellular space] -> ADP [cytosol] + Phosphate [cytosol] + H+ [cytosol] + Butyro-betaine [cytosol] | several | - | BN140_RS09615 and BN140_RS09630 and BN140_RS09625 and BN140_RS09620 | -
Gly-Cys ABC transporters | H2O [cytosol] + ATP [cytosol] + Gly-Cys [extracellular space] -> ADP [cytosol] + Phosphate [cytosol] + H+ [cytosol] + Gly-Cys [cytosol] | several | 3.A.1.5.- | BN140_RS12025 | -
Xanthine ion-coupled transport | H+ [extracellular space] + XAN [extracellular space] <-> H+ [cytosol] + XAN [cytosol] | several | 2.A.40.-.- | BN140_RS04320 | -
oligopeptide-transporting ATPase | H2O [cytosol] + ATP [cytosol] + Gly-Gln [extracellular space] -> ADP [cytosol] + Phosphate [cytosol] + H+ [cytosol] + Gly-Gln [cytosol] | several | 3.6.3.23, 3.A.1.5.- | BN140_RS12025 | -
iron (III) dicitrate transport via ABC system | H2O [cytosol] + ATP [cytosol] + 2 Citrate [extracellular space] + fe3 [extracellular space] -> ADP [cytosol] + Phosphate [cytosol] + H+ [cytosol] + 2 Citrate [cytosol] + fe3 [cytosol] | several | - | BN140_RS01820 and BN140_RS11730 | -
ATP phosphohydrolase (vitamin B12-importing) | H2O [cytosol] + ATP [cytosol] + Vitamin B12r [extracellular space] -> ADP [cytosol] + Phosphate [cytosol] + H+ [cytosol] + Vitamin B12r [cytosol] | several | 3.6.3.33 | BN140_RS05630 and BN140_RS11735 and BN140_RS01815 and BN140_RS00135 and BN140_RS08755 and BN140_RS08760 and BN140_RS08775 | -
Arsenate transporter | Arsenate [cytosol] -> Arsenate [extracellular space] | several | - | BN140_RS04415 and BN140_RS01910 and BN140_RS06525 | -
Inorganic phosphate transporter | Phosphate [cytosol] + H+ [cytosol] -> Phosphate [extracellular space] + H+ [extracellular space] | several | 2.A.20.-.- | BN140_RS11575 | -
L-tryptophan transport in via proton symport | L-Tryptophan [extracellular space] + H+ [extracellular space] <-> L-Tryptophan [cytosol] + H+ [cytosol] | several | 2.A.3.1.- | BN140_RS08805 | -
Gly-Try ABC transporters | H2O [cytosol] + ATP [cytosol] + Gly-Tyr [extracellular space] -> ADP [cytosol] + Phosphate [cytosol] + H+ [cytosol] + Gly-Tyr [cytosol] | several | 3.A.1.5.- | BN140_RS12025 | -
Glycine betaine transport via proton symport, reversible | H+ [extracellular space] + BET [extracellular space] <-> H+ [cytosol] + BET [cytosol] | several | 2.A.1.6.- | BN140_RS00415 | -
cobalt transport in/out via permease (no H+) | Co2+ [cytosol] <-> Co2+ [extracellular space] | several | - | BN140_RS01095 and corA [BN140_RS11810] and corA [BN140_RS11760] | -
arsenobetaine transport in via ABC system | H2O [cytosol] + ATP [cytosol] + ARSENOBETAINE [extracellular space] -> ADP [cytosol] + Phosphate [cytosol] + H+ [cytosol] + ARSENOBETAINE [cytosol] | several | - | BN140_RS09615 and BN140_RS09630 and BN140_RS09625 and BN140_RS09620 | -
chlorideion transport out via diffusion | Cl- [cytosol] <-> Cl- [extracellular space] | several | - | BN140_RS01805 | -
oligopeptide-transporting ATPase | H2O [cytosol] + ATP [cytosol] + Ala-Leu [extracellular space] -> ADP [cytosol] + Phosphate [cytosol] + H+ [cytosol] + Ala-Leu [cytosol] | several | 3.6.3.23, 3.A.1.5.- | BN140_RS12025 | -
nitrate-transporting ATPase | H2O [cytosol] + ATP [cytosol] + Nitrate [extracellular space] -> ADP [cytosol] + Phosphate [cytosol] + H+ [cytosol] + Nitrate [cytosol] | several | 3.6.3.26, 7.3.2.e | BN140_RS04535 | -
oligopeptide-transporting ATPase | H2O [cytosol] + ATP [cytosol] + gly-asp-L [extracellular space] -> ADP [cytosol] + Phosphate [cytosol] + H+ [cytosol] + gly-asp-L [cytosol] | several | 3.6.3.23 | BN140_RS12025 | -
Fe(III)dicitrate-ABC transport | H2O [cytosol] + ATP [cytosol] + Fe(III)dicitrate [extracellular space] -> ADP [cytosol] + Phosphate [cytosol] + H+ [cytosol] + Fe(III)dicitrate [cytosol] | several | 3.6.3.34, 7.2.2.r | BN140_RS01820 and BN140_RS11730 | -
Dipeptide transport via ABC system (gly-pro-L) | H2O [cytosol] + ATP [cytosol] + gly-pro-L [extracellular space] -> ADP [cytosol] + Phosphate [cytosol] + H+ [cytosol] + gly-pro-L [cytosol] | several | 3.A.1.5.- | BN140_RS12025 | -
sulfate transport in via proton symport | Sulfate [extracellular space] + H+ [extracellular space] <-> Sulfate [cytosol] + H+ [cytosol] | several | 2.A.53.-.- | BN140_RS12680 | -
Gly-Leu ABC transporters | H2O [cytosol] + ATP [cytosol] + Gly-Leu [extracellular space] -> ADP [cytosol] + Phosphate [cytosol] + H+ [cytosol] + Gly-Leu [cytosol] | several | 3.A.1.5.- | BN140_RS12025 | -
Biotin ABC transporter | H2O [cytosol] + ATP [cytosol] + BIOT [extracellular space] -> ADP [cytosol] + Phosphate [cytosol] + H+ [cytosol] + BIOT [cytosol] | several | - | BN140_RS09770 | -
O2 transport via diffusion | O2 [extracellular space] <-> O2 [cytosol] | several | - | - | -
Vitamin ABC transport | H2O [cytosol] + ATP [cytosol] + Vitamin B12 [extracellular space] -> ADP [cytosol] + Phosphate [cytosol] + H+ [cytosol] + Vitamin B12 [cytosol] | several | - | BN140_RS05630 and BN140_RS11735 and BN140_RS01815 and BN140_RS00135 and BN140_RS08755 and BN140_RS08760 and BN140_RS08775 | -
Dipeptide transport via ABC system (gly-glu) | H2O [cytosol] + ATP [cytosol] + gly-glu-L [extracellular space] -> ADP [cytosol] + Phosphate [cytosol] + H+ [cytosol] + gly-glu-L [cytosol] | several | - | BN140_RS12025 | -
oligopeptide-transporting ATPase | H2O [cytosol] + ATP [cytosol] + Ala-Gln [extracellular space] -> ADP [cytosol] + Phosphate [cytosol] + H+ [cytosol] + Ala-Gln [cytosol] | several | 3.6.3.23, 3.A.1.5.- | BN140_RS12025 | -
Dipeptide transport via ABC system (met-ala) | H2O [cytosol] + ATP [cytosol] + met-L-ala-L [extracellular space] -> ADP [cytosol] + Phosphate [cytosol] + H+ [cytosol] + met-L-ala-L [cytosol] | several | 3.A.1.5.- | BN140_RS12025 | -
Dipeptide transport via ABC system (gly-asn) | H2O [cytosol] + ATP [cytosol] + gly-asn-L [extracellular space] -> ADP [cytosol] + Phosphate [cytosol] + H+ [cytosol] + gly-asn-L [cytosol] | several | 3.A.1.5.- | BN140_RS12025 | -
oligopeptide-transporting ATPase | H2O [cytosol] + ATP [cytosol] + Ala-His [extracellular space] -> ADP [cytosol] + Phosphate [cytosol] + H+ [cytosol] + Ala-His [cytosol] | several | 3.6.3.23, 3.A.1.5.- | BN140_RS12025 | -
CO2 transporter via diffusion | CO2 [extracellular space] <-> CO2 [cytosol] | several | - | - | -
Ammonia transport via diffusion | NH3 [extracellular space] -> NH3 [cytosol] | several | - | - | -
Copper transport via ABC system | H2O [cytosol] + ATP [cytosol] + Cu2+ [extracellular space] -> ADP [cytosol] + Phosphate [cytosol] + Cu2+ [cytosol] + H+ [cytosol] | several | - | BN140_RS10265 and BN140_RS02465 and BN140_RS04545 and BN140_RS10240 | -
Copper-transporting ATPase | H2O [cytosol] + ATP [cytosol] + Cu2+ [cytosol] -> ADP [cytosol] + Phosphate [cytosol] + Cu2+ [extracellular space] + H+ [cytosol] | several | 3.6.3.-, 3.6.3.4, 3.A.3.-.- | BN140_RS10265 and BN140_RS02465 and BN140_RS04545 and BN140_RS10240 | -
Mg2+-importing ATPase | H2O [cytosol] + ATP [cytosol] + Mg [extracellular space] -> ADP [cytosol] + Phosphate [cytosol] + H+ [cytosol] + Mg [cytosol] | several | 3.6.3.2, 7.2.2.m | - | -
magnesium transport in/out via permease (no H+) | Mg [cytosol] <-> Mg [extracellular space] | several | 1.A.35.-.- | BN140_RS01095 and corA [BN140_RS11810] and corA [BN140_RS11760] | -

Genes: BN140_RS10265, BN140_RS02465, BN140_RS04545, BN140_RS10240, BN140_RS00415, BN140_RS12025, BN140_RS11575, BN140_RS09615, BN140_RS09630, BN140_RS09625, BN140_RS09620, BN140_RS04320, BN140_RS01820, BN140_RS11730, BN140_RS05630, BN140_RS11735, BN140_RS01815, BN140_RS00135, BN140_RS08755, BN140_RS08760, BN140_RS08775, BN140_RS04415, BN140_RS01910, BN140_RS06525, BN140_RS08805, BN140_RS01095, corA, BN140_RS01805, BN140_RS04535, BN140_RS12680, BN140_RS09770